Organism: Solanum tuberosum
Source: MapMan bin assignment (Mercator4 v7, UniTato)

Genes assigned to this bin (2):
- Soltu.DM.01G031820
- Soltu.DM.01G031810

MapMan bin: 4 > 8 > 1 > 3 > 1
Identifier: 4.8.1.3.1
Parent bin: 4 > 8 > 1 > 3
